Butanoate metabolism - Limosilactobacillus frumenti
KEGG pathway lfn00650
Organism: Limosilactobacillus frumenti (Prokaryotes > Bacteria > Bacilli > Limosilactobacillus)
Projected from a reference pathway through KEGG orthologs, so not all of it need apply to this organism.
Class: Metabolism > Carbohydrate metabolism

## Reactions
  Acetyl-CoA <=> Acetoacetyl-CoA. 2 Acetyl-CoA <=> CoA + Acetoacetyl-CoA (R00238, EC 2.3.1.9). Catalysed by acetyl-CoA C-acetyltransferase: LF145_08515.
  Acetoacetyl-CoA + Acetyl-CoA => (S)-3-Hydroxy-3-methylglutaryl-CoA. (S)-3-Hydroxy-3-methylglutaryl-CoA + CoA <=> Acetyl-CoA + H2O + Acetoacetyl-CoA (R01978, EC 2.3.3.10). Catalysed by hydroxymethylglutaryl-CoA synthase: LF145_03490.
  (R)-Acetoin <=> (R,R)-Butane-2,3-diol. (R,R)-Butane-2,3-diol + NAD+ <=> (R)-Acetoin + NADH + H+ (R02946, EC 1.1.1.4). Catalysed by meso-butanediol dehydrogenase / (S,S)-butanediol dehydrogenase / diacetyl reductase: LF145_00755, LF145_00840, LF145_07645.
  Diacetyl => (R)-Acetoin. (R)-Acetoin + NAD+ <=> Diacetyl + NADH + H+ (R02855, EC 1.1.1.303). Catalysed by meso-butanediol dehydrogenase / (S,S)-butanediol dehydrogenase / diacetyl reductase: LF145_00755, LF145_00840, LF145_07645.
  Diacetyl => (S)-Acetoin. Diacetyl + NADH + H+ <=> (S)-Acetoin + NAD+ (R09078, EC 1.1.1.304). Catalysed by meso-butanediol dehydrogenase / (S,S)-butanediol dehydrogenase / diacetyl reductase: LF145_00755, LF145_00840, LF145_07645.
  (S)-Acetoin <=> (S,S)-Butane-2,3-diol. (S,S)-Butane-2,3-diol + NAD+ <=> (S)-Acetoin + NADH + H+ (R03707, EC 1.1.1.76). Catalysed by meso-butanediol dehydrogenase / (S,S)-butanediol dehydrogenase / diacetyl reductase: LF145_00755, LF145_00840, LF145_07645.
  Butanal => Butanoyl-CoA. Butanal + CoA + NAD+ <=> Butanoyl-CoA + NADH + H+ (R01172, EC 1.2.1.10). Catalysed by acetaldehyde dehydrogenase / alcohol dehydrogenase: adhE (LF145_01730).
  (S)-3-Hydroxybutanoyl-CoA <=> Acetoacetyl-CoA. (S)-3-Hydroxybutanoyl-CoA + NADP+ <=> Acetoacetyl-CoA + NADPH + H+ (R01976, EC 1.1.1.157). Catalysed by 3-hydroxybutyryl-CoA dehydrogenase: LF145_06505, LF145_06510.
  meso-2,3-Butanediol <=> (R)-Acetoin. meso-2,3-Butanediol + NAD+ <=> (R)-Acetoin + NADH + H+ (R10505, EC 1.1.1.-). Catalysed by meso-butanediol dehydrogenase / (S,S)-butanediol dehydrogenase / diacetyl reductase: LF145_00755, LF145_00840, LF145_07645.
